One subsystem of AGORA2 Myroides odoratimimus PR63039, a genome-scale metabolic model of Myroides odoratimimus PR63039, version 2.01: 8 reactions and 11 genes.
Reactions are grouped by the subsystem they have in other AGORA2 strains.

1. acetyl-CoA C-acyltransferase (butanoyl-CoA) (r), EC 2.3.1.16
   Acetyl-CoA + Butanoyl-CoA <=> 3-Oxohexanoyl-CoA + CoA  (cytoplasm)
   Genes: Myroides_odoratimimus_PR63039__.RAST.CDS.2588 or Myroides_odoratimimus_PR63039__.RAST.CDS.144 or Myroides_odoratimimus_PR63039__.RAST.CDS.2588

2. acetyl-CoA C-acyltransferase (hexanoyl-CoA) (r), EC 2.3.1.16
   Acetyl-CoA + Hexanoyl-CoA (n-C6:0CoA) <=> 3-Oxooctanoyl-CoA + CoA  (cytoplasm)
   Genes: Myroides_odoratimimus_PR63039__.RAST.CDS.2588

3. acetyl-CoA C-acyltransferase (octanoyl-CoA) (r), EC 2.3.1.16
   Acetyl-CoA + Octanoyl-CoA (n-C8:0CoA) <=> 3-Oxodecanoyl-CoA + CoA  (cytoplasm)
   Genes: Myroides_odoratimimus_PR63039__.RAST.CDS.2588

4. acetyl-CoA C-acyltransferase (decanoyl-CoA) (r), EC 2.3.1.16
   Acetyl-CoA + Decanoyl-CoA (n-C10:0CoA) <=> 3-Oxododecanoyl-CoA + CoA  (cytoplasm)
   Genes: Myroides_odoratimimus_PR63039__.RAST.CDS.2588

5. acetyl-CoA C-acyltransferase (dodecanoyl-CoA) (r), EC 2.3.1.16
   Acetyl-CoA + Dodecanoyl-CoA (n-C12:0CoA) <=> 3-Oxotetradecanoyl-CoA + CoA  (cytoplasm)
   Genes: Myroides_odoratimimus_PR63039__.RAST.CDS.2588

6. acetyl-CoA C-acyltransferase (tetradecanoyl-CoA) (r), EC 2.3.1.16
   Acetyl-CoA + Tetradecanoyl-CoA (n-C14:0CoA) <=> 3-oxopalmitoyl-CoA(4-) + CoA  (cytoplasm)
   Genes: Myroides_odoratimimus_PR63039__.RAST.CDS.2588

7. Acetyl Coenzyme A Acp Transacylase, EC 2.3.1.38
   acyl carrier protein + Acetyl-CoA <=> Acetyl-ACP + CoA  (cytoplasm)
   Genes: (Myroides_odoratimimus_PR63039__.RAST.CDS.905 or Myroides_odoratimimus_PR63039__.RAST.CDS.1078 or Myroides_odoratimimus_PR63039__.RAST.CDS.3440 or Myroides_odoratimimus_PR63039__.RAST.CDS.1075) and (Myroides_odoratimimus_PR63039__.RAST.CDS.1560 or Myroides_odoratimimus_PR63039__.RAST.CDS.540 or Myroides_odoratimimus_PR63039__.RAST.CDS.2198 or Myroides_odoratimimus_PR63039__.RAST.CDS.1309)

8. Malonyl Coenzyme A-Acp Transacylase, EC 2.3.1.85
   acyl carrier protein + Malonyl-CoA <=> CoA + Malonyl-[acyl-carrier protein]  (cytoplasm)
   Genes: Myroides_odoratimimus_PR63039__.RAST.CDS.1707

Subsystem: Fatty acid oxidation